Hexose metabolism in Flavobacterium caeni

Class: Carbohydrate metabolism. Proteins placed by automatic annotation (unreviewed entries).

Member: aldose 1-epimerase (EC 5.1.3.3). Genes: SAMN02927903_01529 (A0A1G5GDG7)
  alpha-D-glucose = beta-D-glucose [RHEA:10264]
